Organism: Thellungiella parvula
Source: PlantRegMap
Method: promoter motif matches that lie in conserved elements or pass the FunTFBS conservation filter

Targets with a functional binding site (FunTFBS) (20):
Tp1g00350, Tp1g36490, Tp2g01020, Tp2g22040, Tp2g30330, Tp3g05030, Tp3g13440, Tp3g19440, Tp3g30340, Tp4g17060, Tp4g19360, Tp4g21860, Tp5g34610, Tp5g34620, Tp6g11340, Tp7g03680, Tp7g15040, Tp7g31310, Tp7g32750, Tp7g35050

Targets with a motif in a conserved element (155):
Tp6g19800, Tp1g10990, Tp4g23380, Tp1g35240, Tp3g14510, Tp2g00770, Tp1g02950, Tp2g30110, Tp3g07860, Tp1g22170, Tp6g16500, Tp6g11680, Tp5g33690, Tp5g35160, Tp3g18360, Tp7g33610, Tp1g07560, Tp1g09770, Tp2g27300, Tp3g24230, Tp1g01260, Tp6g29200, Tp1g37860, Tp7g34190, Tp1g36650,
Tp3g10740, Tp5g09700, Tp3g31990, Tp2g23050, Tp6g29920, Tp1g23560, Tp5g08870, Tp3g00600, Tp7g32870, Tp2g22000, Tp1g11340, Tp6g39650, Tp6g04000, Tp6g37360, Tp5g24110, Tp1g06570, Tp7g29380, Tp6g23660, Tp6g35140, Tp1g15920, Tp3g06830, Tp1g22080, Tp7g37120, Tp5g23130, Tp3g20900,
Tp1g11550, Tp4g29950, Tp5g27250, Tp5g21560, Tp1g23870, Tp7g26170, Tp6g19130, Tp3g21930, Tp7g20570, Tp6g20430, Tp7g25130, Tp6g16340, Tp6g03450, Tp5g26470, Tp3g01580, Tp3g10500, Tp4g12390, Tp7g26490, Tp7g00390, Tp7g25690, Tp7g17810, Tp1g08320, Tp6g40110, Tp7g35750, Tp2g12680,
Tp2g22470, Tp2g14090, Tp4g28150, Tp1g15980, Tp5g26960, Tp1g23110, Tp6g29070, Tp1g41840, Tp6g34300, Tp5g30080, Tp1g36240, Tp2g27150, Tp1g04680, Tp6g25200, Tp5g04040, Tp6g37070, Tp3g17200, Tp6g33620, Tp7g28080, Tp6g27940, Tp1g36520, Tp1g19660, Tp1g08870, Tp4g18270, Tp5g30820,
Tp2g15140, Tp4g24620, Tp1g05570, Tp4g19760, Tp6g32180, Tp6g37310, Tp1g26260, Tp1g36900, Tp5g14410, Tp4g14770, Tp3g31930, Tp7g29620, Tp1g39600, Tp6g23970, Tp5g14430, Tp6g40780, Tp5g14420, Tp7g27200, Tp4g29960, Tp1g07000, Tp2g00840, Tp7g33660, Tp4g28910, Tp2g04470, Tp1g02430,
Tp4g23500, Tp7g32000, Tp5g04050, Tp2g07960, Tp3g10340, Tp6g40120, Tp5g03710, Tp2g02640, Tp6g36070, Tp6g15960, Tp3g07110, Tp4g03560, Tp6g17150, Tp1g23970, Tp2g14280, Tp7g25020, Tp5g24840, Tp5g32790, Tp3g10730, Tp7g33480, Tp5g00420, Tp5g33160, Tp4g18120, Tp1g36480, Tp6g37320,
Tp7g27390, Tp5g09210, Tp3g16160, Tp1g23040, Tp5g22320

Regulon: Tp2g16130 targets
